Aminoacyl-tRNA biosynthesis - Cellulomonas iranensis
KEGG pathway cira00970
Organism: Cellulomonas iranensis (Prokaryotes > Bacteria > Actinomycetota > Cellulomonas)
Derived from the reference map by orthology, which does not show that the pathway is active here.
Class: Genetic Information Processing > Translation

## Reactions
- L-Tyrosine => L-Tyrosyl-tRNA(Tyr). ATP + L-Tyrosine + tRNA(Tyr) <=> AMP + Diphosphate + L-Tyrosyl-tRNA(Tyr) (R02918, EC 6.1.1.1). Catalysed by tyrosyl-tRNA synthetase: tyrS (LFM56_10070).
- L-Alanine => L-Alanyl-tRNA. ATP + L-Alanine + tRNA(Ala) <=> AMP + Diphosphate + L-Alanyl-tRNA (R03038, EC 6.1.1.7). Catalysed by alanyl-tRNA synthetase: alaS (LFM56_09160).
- L-Arginine => L-Arginyl-tRNA(Arg). ATP + L-Arginine + tRNA(Arg) <=> AMP + Diphosphate + L-Arginyl-tRNA(Arg) (R03646, EC 6.1.1.19). Catalysed by arginyl-tRNA synthetase: argS (LFM56_13050).
- L-Asparaginyl-tRNA(Asn) => L-Aspartyl-tRNA(Asn). L-Asparaginyl-tRNA(Asn) + L-Glutamate + Orthophosphate + ADP <=> L-Aspartyl-tRNA(Asn) + L-Glutamine + ATP + H2O (R04212, EC 6.3.5.6). Catalysed by aspartyl-tRNA(Asn)/glutamyl-tRNA(Gln) amidotransferase subunit A: gatA (LFM56_12590); aspartyl-tRNA(Asn)/glutamyl-tRNA(Gln) amidotransferase subunit B: gatB (LFM56_12585); aspartyl-tRNA(Asn)/glutamyl-tRNA(Gln) amidotransferase subunit C: gatC (LFM56_12595).
- L-Cysteine => L-Cysteinyl-tRNA(Cys). ATP + L-Cysteine + tRNA(Cys) <=> AMP + Diphosphate + L-Cysteinyl-tRNA(Cys) (R03650, EC 6.1.1.16). Catalysed by cysteinyl-tRNA synthetase: cysS (LFM56_15135).
- Glutaminyl-tRNA => L-Glutamyl-tRNA(Gln). Glutaminyl-tRNA + L-Glutamate + Orthophosphate + ADP <=> L-Glutamyl-tRNA(Gln) + L-Glutamine + ATP + H2O (R03905, EC 6.3.5.7). Catalysed by aspartyl-tRNA(Asn)/glutamyl-tRNA(Gln) amidotransferase subunit A: gatA; aspartyl-tRNA(Asn)/glutamyl-tRNA(Gln) amidotransferase subunit B: gatB; aspartyl-tRNA(Asn)/glutamyl-tRNA(Gln) amidotransferase subunit C: gatC.
- Glycine => Glycyl-tRNA(Gly). ATP + Glycine + tRNA(Gly) <=> AMP + Diphosphate + Glycyl-tRNA(Gly) (R03654, EC 6.1.1.14). Catalysed by glycyl-tRNA synthetase: LFM56_07130.
- L-Histidine => L-Histidyl-tRNA(His). ATP + L-Histidine + tRNA(His) <=> AMP + Diphosphate + L-Histidyl-tRNA(His) (R03655, EC 6.1.1.21). Catalysed by histidyl-tRNA synthetase: hisS (LFM56_09215).
- L-Isoleucine => L-Isoleucyl-tRNA(Ile). ATP + L-Isoleucine + tRNA(Ile) <=> AMP + Diphosphate + L-Isoleucyl-tRNA(Ile) (R03656, EC 6.1.1.5). Catalysed by isoleucyl-tRNA synthetase: ileS (LFM56_10995).
- L-Leucine => L-Leucyl-tRNA. ATP + L-Leucine + tRNA(Leu) <=> AMP + Diphosphate + L-Leucyl-tRNA (R03657, EC 6.1.1.4). Catalysed by leucyl-tRNA synthetase: leuS (LFM56_06910).
- L-Lysine => L-Lysyl-tRNA. ATP + L-Lysine + tRNA(Lys) <=> AMP + Diphosphate + L-Lysyl-tRNA (R03658, EC 6.1.1.6). Catalysed by lysyl-tRNA synthetase, class II: lysS (LFM56_15265), lysX (LFM56_15850).
- L-Methionine => L-Methionyl-tRNA. ATP + L-Methionine + tRNA(Met) <=> AMP + Diphosphate + L-Methionyl-tRNA (R03659, EC 6.1.1.10). Catalysed by methionyl-tRNA synthetase: LFM56_00275, metG (LFM56_14065).
- L-Methionyl-tRNA + 10-Formyltetrahydrofolate <=> Tetrahydrofolate + N-Formylmethionyl-tRNA (R03940, EC 2.1.2.9). Catalysed by methionyl-tRNA formyltransferase: fmt (LFM56_08960).
- L-Phenylalanine => L-Phenylalanyl-tRNA(Phe). ATP + L-Phenylalanine + tRNA(Phe) <=> AMP + Diphosphate + L-Phenylalanyl-tRNA(Phe) (R03660, EC 6.1.1.20). Catalysed by phenylalanyl-tRNA synthetase alpha chain: pheS (LFM56_10170); phenylalanyl-tRNA synthetase beta chain: pheT (LFM56_10165).
- L-Proline => L-Prolyl-tRNA(Pro). ATP + L-Proline + tRNA(Pro) <=> AMP + Diphosphate + L-Prolyl-tRNA(Pro) (R03661, EC 6.1.1.15). Catalysed by prolyl-tRNA synthetase: LFM56_10755.
- L-Serine => L-Seryl-tRNA(Ser). ATP + L-Serine + tRNA(Ser) <=> AMP + Diphosphate + L-Seryl-tRNA(Ser) (R03662, EC 6.1.1.11). Catalysed by seryl-tRNA synthetase: serS (LFM56_01945).
- L-Threonine => L-Threonyl-tRNA(Thr). ATP + L-Threonine + tRNA(Thr) <=> AMP + Diphosphate + L-Threonyl-tRNA(Thr) (R03663, EC 6.1.1.3). Catalysed by threonyl-tRNA synthetase: thrS (LFM56_09330).
- L-Tryptophan => L-Tryptophanyl-tRNA(Trp). ATP + L-Tryptophan + tRNA(Trp) <=> AMP + Diphosphate + L-Tryptophanyl-tRNA(Trp) (R03664, EC 6.1.1.2). Catalysed by tryptophanyl-tRNA synthetase: trpS (LFM56_13340).
- L-Valine => L-Valyl-tRNA(Val). ATP + L-Valine + tRNA(Val) <=> AMP + Diphosphate + L-Valyl-tRNA(Val) (R03665, EC 6.1.1.9). Catalysed by valyl-tRNA synthetase: valS (LFM56_11135).
- L-Aspartate => L-Aspartyl-tRNA(Asp). tRNA(Asp) + L-Aspartate + ATP <=> L-Aspartyl-tRNA(Asp) + Diphosphate + AMP (R05577, EC 6.1.1.12). Catalysed by aspartyl-tRNA synthetase: aspS (LFM56_09200).
- L-Glutamate => L-Glutamyl-tRNA(Glu). tRNA(Glu) + L-Glutamate + ATP <=> L-Glutamyl-tRNA(Glu) + Diphosphate + AMP (R05578, EC 6.1.1.17). Catalysed by glutamyl-tRNA synthetase: gltX (LFM56_12215).
- L-Serine => L-Seryl-tRNA(Sec). ATP + L-Serine + tRNA(Sec) <=> AMP + Diphosphate + L-Seryl-tRNA(Sec) (R08218, EC 6.1.1.11). Catalysed by seryl-tRNA synthetase: serS.

## Other genes on the map
- LFM56_06730: tRNA-Ala [K14218]
- LFM56_14125: tRNA-Ala [K14218]
- LFM56_18145: tRNA-Ala [K14218]
- LFM56_11420: tRNA-Arg [K14219]
- LFM56_13060: tRNA-Arg [K14219]
- LFM56_14320: tRNA-Arg [K14219]
- LFM56_15995: tRNA-Arg [K14219]
- LFM56_07210: tRNA-Asn [K14220]
- LFM56_03655: tRNA-Asp [K14221]
- LFM56_09365: tRNA-Cys [K14222]
- LFM56_06495: tRNA-Gln [K14223]
- LFM56_13995: tRNA-Gln [K14223]
- LFM56_03660: tRNA-Glu [K14224]
- LFM56_06500: tRNA-Glu [K14224]
- LFM56_09360: tRNA-Gly [K14225]
- LFM56_11195: tRNA-Gly [K14225]
- LFM56_17245: tRNA-Gly [K14225]
- LFM56_11445: tRNA-His [K14226]
- LFM56_18155: tRNA-Ile [K14227]
- LFM56_07880: tRNA-Leu [K14228]
- LFM56_08160: tRNA-Leu [K14228]
- LFM56_11505: tRNA-Leu [K14228]
- LFM56_13790: tRNA-Leu [K14228]
- LFM56_18020: tRNA-Leu [K14228]
- LFM56_03770: tRNA-Lys [K14229]
- LFM56_11485: tRNA-Lys [K14229]
- LFM56_04550: tRNA-Met [K14230]
- LFM56_05720: tRNA-Met [K14230]
- LFM56_07240: tRNA-Ile [K14230]
- LFM56_03650: tRNA-Phe [K14231]
- LFM56_02450: tRNA-Pro [K14232]
- LFM56_08455: tRNA-Pro [K14232]
- LFM56_11210: tRNA-Pro [K14232]
- LFM56_02025: tRNA-Ser [K14233]
- LFM56_02245: tRNA-Ser [K14233]
- LFM56_16035: tRNA-Ser [K14233]
- LFM56_16240: tRNA-Ser [K14233]
- LFM56_04545: tRNA-Thr [K14234]
- LFM56_15090: tRNA-Thr [K14234]
- LFM56_15575: tRNA-Thr [K14234]
- LFM56_04630: tRNA-Trp [K14235]
- LFM56_04535: tRNA-Tyr [K14236]
- LFM56_07310: tRNA-Val [K14237]
- LFM56_09340: tRNA-Val [K14237]
- LFM56_09370: tRNA-Val [K14237]
